Inositol phosphate metabolism - Methylogaea oryzae
KEGG pathway moz00562
Organism: Methylogaea oryzae (Prokaryotes > Bacteria > other Gammaproteobacteria > Methylogaea)
Derived from the reference map by orthology, which does not show that the pathway is active here.
Only part of this genome's gene assignments is listed here.
Class: Metabolism > Carbohydrate metabolism

Reactions:
- 1D-myo-Inositol 3-phosphate => myo-Inositol. 1D-myo-Inositol 3-phosphate + H2O <=> myo-Inositol + Orthophosphate (R01187, EC 3.1.3.25). Catalysed by myo-inositol-1(or 4)-monophosphatase: suhB (MoryE10_25690), hisN (MoryE10_27770).
- Inositol 1-phosphate => myo-Inositol. Inositol 1-phosphate + H2O <=> myo-Inositol + Orthophosphate (R01185, EC 3.1.3.25). Catalysed by myo-inositol-1(or 4)-monophosphatase: suhB, hisN.
- Glycerone phosphate => D-Glyceraldehyde 3-phosphate. D-Glyceraldehyde 3-phosphate <=> Glycerone phosphate (R01015, EC 5.3.1.1). Catalysed by triosephosphate isomerase (TIM): tpiA-1 (MoryE10_08510).
- myo-Inositol 4-phosphate => myo-Inositol. myo-Inositol 4-phosphate + H2O <=> myo-Inositol + Orthophosphate (R01186, EC 3.1.3.25). Catalysed by myo-inositol-1(or 4)-monophosphatase: suhB, hisN.
